Na+-translocating Fd:NADH oxidoreductase in Immundisolibacter cernigliae TR3.2

Genome GCF_001697225.1 (Gammaproteobacteria); 2 of 6 orthologous groups present.

- RnfB, Na+-translocating ferredoxin:NAD+ oxidoreductase RNF, RnfB subunit (COG2878; EC 7.2.1.2): PG2T_RS08925 (WP_068804346.1, 194 aa)
  2 reduced [2Fe-2S]-[ferredoxin] + Na(+)(in) + NAD(+) + H(+) = 2 oxidized [2Fe-2S]-[ferredoxin] + Na(+)(out) + NADH
- RnfG, Na+-translocating ferredoxin:NAD+ oxidoreductase RNF, RnfG subunit (COG4659; EC 7.2.1.2): PG2T_RS03920 (WP_068807694.1, 182 aa)
  2 reduced [2Fe-2S]-[ferredoxin] + Na(+)(in) + NAD(+) + H(+) = 2 oxidized [2Fe-2S]-[ferredoxin] + Na(+)(out) + NADH
Not found in this genome: RnfA (COG4657), RnfC (COG4656), RnfD (COG4658), RnfE (COG4660)
